MapMan bin: Redox homeostasis > thiol-based redox regulation > peroxiredoxin activities > type-2 peroxiredoxin (PrxII)
Species: Petunia axillaris
Database: MapMan bin assignment (PLAZA 5.0)
Identifier: 10.4.2.4
Parent bin: Redox homeostasis > thiol-based redox regulation > peroxiredoxin activities

Genes assigned to this bin (5):
Peaxi162Scf00110g00183 Peaxi162Scf00184g00055 Peaxi162Scf00231g00424 Peaxi162Scf01336g00018 Peaxi162Scf01196g00023
